L-tryptophan biosynthesis in Amniculicola lignicola CBS 123094

Class: Amino-acid biosynthesis. Proteins placed by automatic annotation (unreviewed entries).

Sub-pathway: L-tryptophan from chorismate
Step 4 of 5: indole-3-glycerol-phosphate synthase (EC 4.1.1.48); phosphoribosylanthranilate isomerase (EC 5.3.1.24); anthranilate synthase (EC 4.1.3.27). Genes: P154DRAFT_551451 (A0A6A5WXC7)
  1-(2-carboxyphenylamino)-1-deoxy-D-ribulose 5-phosphate + H(+) = (1S,2R)-1-C-(indol-3-yl)glycerol 3-phosphate + CO2 + H2O [RHEA:23476]
  N-(5-phospho-beta-D-ribosyl)anthranilate = 1-(2-carboxyphenylamino)-1-deoxy-D-ribulose 5-phosphate [RHEA:21540]
  chorismate + L-glutamine = anthranilate + pyruvate + L-glutamate + H(+) [RHEA:21732]
Step 5 of 5: tryptophan synthase (EC 4.2.1.20). Genes: P154DRAFT_518671 (A0A6A5WU47)
  (1S,2R)-1-C-(indol-3-yl)glycerol 3-phosphate + L-serine = D-glyceraldehyde 3-phosphate + L-tryptophan + H2O [RHEA:10532]

Not placed at a step:
Other members. Genes: P154DRAFT_518721 (A0A6A5WVN2)
